(R)-pantothenate biosynthesis in Antarctobacter albus

Class: Cofactor biosynthesis. Proteins placed by automatic annotation (unreviewed entries).

Sub-pathway: (R)-pantoate from 3-methyl-2-oxobutanoate
Step 1 of 2: 3-methyl-2-oxobutanoate hydroxymethyltransferase (EC 2.1.2.11). Genes: panB_1 (OA50_02823, A0A0B3S7Y0)
  (6R)-5,10-methylene-5,6,7,8-tetrahydrofolate + 3-methyl-2-oxobutanoate + H2O = 2-dehydropantoate + (6S)-5,6,7,8-tetrahydrofolate [RHEA:11824]
Step 2 of 2: 2-dehydropantoate 2-reductase (EC 1.1.1.169). Genes: panE (OA50_04654, A0A0B3RHF6), OA50_04736 (A0A0B3RRW9), OA50_01160 (A0A0B3SVU9)
  (R)-pantoate + NADP(+) = 2-dehydropantoate + NADPH + H(+) [RHEA:16233]

Sub-pathway: (R)-pantothenate from (R)-pantoate and beta-alanine
Step 1 of 1: pantoate--beta-alanine ligase (AMP-forming) (EC 6.3.2.1). Genes: panC (OA50_02822, A0A0B3RNM5)
  (R)-pantoate + beta-alanine + ATP = (R)-pantothenate + AMP + diphosphate + H(+) [RHEA:10912]
